Organism: Cicer arietinum ICC4958
Source: Carietinum_icc4958Cyc enzyme list, placed on PMN pathways by enzyme name (computationally predicted pathway/genome database)

Reaction steps:
1. L-glutamine + 2-oxoglutarate + NADH + H+ => 2 L-glutamate + NAD+ (EC 1.4.1.14)
   enzyme: glutamate synthase, encoded by Ca_01714, Ca_26315, Ca_10165, Ca_29763, Ca_12274

Genes (5): Ca_01714, Ca_26315, Ca_10165, Ca_29763, Ca_12274

Pathway name: L-glutamate biosynthesis IV

Identifier: GLUGLNSYN-PWY
Synonyms: L-glutamate biosynthesis from L-glutamine
Pathway class: L-glutamate Biosynthesis
Part of: ammonia assimilation cycle I
Linked pathways: L-glutamine -> L-glutamine biosynthesis I
Evidence in the reference record: author statement, computational

Summary (from the reference record of this pathway):
Glutamate synthase (glutamine-oxoglutarate aminotransferase, GOGAT) is an important enzyme involved in ammonia (nitrogen) assimilation. Arabidopsis, like many other plants, has both NADH-dependent and Ferredoxin-dependent GOGAT (Fd-GOGAT). The ferredoxin-dependent GOGAT is the predominant form found in Arabidopsis (glutamate biosynthesis V).
